UMP biosynthesis via salvage pathway in Ereboglobus luteus

Class: Pyrimidine metabolism. Proteins placed by automatic annotation (unreviewed entries).

Sub-pathway: UMP from uracil
Step 1 of 1: uracil phosphoribosyltransferase (EC 2.4.2.9). Genes: upp (CKA38_05450, A0A2U8E1N2)
  UMP + diphosphate = 5-phospho-alpha-D-ribose 1-diphosphate + uracil [RHEA:13017]
